Organism: Medicago truncatula
Source: MapMan bin assignment (PLAZA 5.0)

Genes assigned to this bin (1):
- Medtr1g095000

MapMan bin: Protein modification > acetylation > N-terminal acetylase (NAA70)
Identifier: 18.2.6
Parent bin: Protein modification > acetylation
